Pathway: Apoptosis - Empidonax traillii (willow flycatcher)
KEGG pathway etl04210
Organism: Empidonax traillii (willow flycatcher) (Eukaryotes > Animals > Birds > Passeriformes)
Projected from a reference pathway through KEGG orthologs, so not all of it need apply to this organism.
Class: Cellular Processes > Cell growth and death

Apoptosis is a genetically programmed process for the elimination of damaged or redundant cells by activation of caspases (aspartate-specific cysteine proteases). The onset of apoptosis is controlled by numerous interrelating processes. The 'extrinsic' pathway involves stimulation of members of the tumor necrosis factor (TNF) receptor subfamily, such as TNFRI, CD95/Fas or TRAILR (death receptors), located at the cell surface, by their specific ligands, such as TNF-alpha, FasL or TRAIL, respectively. The 'intrinsic' pathway is activated mainly by non-receptor stimuli, such as DNA damage, ER stress, metabolic stress, UV radiation or growth-factor deprivation. The central event in the 'intrinsic' pathway is the mitochondrial outer membrane permeabilization (MOMP), which leads to the release of cytochrome c. These two pathways converge at the level of effector caspases, such as caspase-3 and caspase-7. The third major pathway is initiated by the constituents of cytotoxic granules (e.g. Perforin and Granzyme B) that are released by CTLs (cytotoxic T-cells) and NK (natural killer) cells. Granzyme B, similarly to the caspases, cleaves its substrates after aspartic acid residues, suggesting that this protease has the ability to activate members of the caspase family directly. It is the balance between the pro-apoptotic and anti-apoptotic signals that eventually determines whether cells will undergo apoptosis, survive or proliferate. TNF family of ligands activates anti-apoptotic or cell-survival signals as well as apoptotic signals. NGF and Interleukin-3 promotes the survival, proliferation and differentiation of neurons or hematopoietic cells, respectively. Withdrawal of these growth factors leads to cell death, as described above.

## Interactions and regulation (reference wiring, genes placed by orthology)
* Key: -> activation, -| inhibition, => induced expression, =| repressed expression, --- binding, -+- dissociation, ..> indirect effect, -/- lost interaction, ... state change.
* TNFSF10 -> 114066600 [TNFRSF10A_B]/114069860 [TNFRSF10A_B]
* 114066600 [TNFRSF10A_B]/114069860 [TNFRSF10A_B] -> FADD
* FADD -> 114055714 [CASP8]/114055715 [CASP8]
* 114055714 [CASP8]/114055715 [CASP8] -> CASP6; CASP3; CASP7; BID
* CASP6 -| LMNA group (LMNA, LMNB1, LMNB2, 114059050 [LMNB]); ACTB/ACTG1/114059764 [ACTB_G1]
* CASP7 -| PARP1/PARP3; ACTB/ACTG1/114059764 [ACTB_G1]
* CASP3 -| SPTAN1; PARP1/PARP3; DFFA; ACTB/ACTG1/114059764 [ACTB_G1]
* FASLG -> FAS
* FAS -> FADD
* CFLAR -| 114055714 [CASP8]/114055715 [CASP8]
* the complex of TRAF2 + ERN2/ERN1 -> MAP3K5
* MAP3K5 -> MAPK8/MAPK10/MAPK9 (phosphorylation)
* MAPK8/MAPK10/MAPK9 -| BCL2L1; BCL2 (phosphorylation)
* MAPK8/MAPK10/MAPK9 -> BID
* MAPK8/MAPK10/MAPK9 -> JUN; FOS (phosphorylation)
* BCL2 -| BAK1
* BCL2L1 -| BAK1
* FOS => FAS; FASLG; BCL2L11
* JUN => FAS; FASLG; BCL2L11
* EIF2AK3 phosphorylates EIF2S1
* EIF2S1 -> ATF4
* Calcium cation -> CAPN11/CAPN2
* TNFRSF1A -> the complex of FADD + TRADD; the complex of TRAF2 + RIPK1 + TRADD
* the complex of FADD + TRADD -> 114055714 [CASP8]/114055715 [CASP8]
* TRAF2 -> DAB2IP; MAP3K14
* DAB2IP -> MAP3K5
* MAP3K14 -> CHUK/IKBKB (phosphorylation)
* CHUK/IKBKB phosphorylates NFKBIA
* NFKBIA -+- NFKB1
* NFKB1 => PTPN13; CFLAR; BIRC2/XIAP/114069101 [BIRC5]; GADD45A/GADD45G/114072120 [GADD45]; TRAF1/TRAF2; BCL2L1; BCL2A1
* the complex of CASP2 + PIDD1 -> BID
* CTSB group (CTSB, CTSC, CTSD, CTSH, CTSL, CTSZ, 114072405 [CTSD], 114067895 [CTSL]) -| BCL2L1; BCL2; BIRC2/XIAP/114069101 [BIRC5]
* CTSB group -> BID
* BIRC2/XIAP/114069101 [BIRC5] -| CASP9; CASP3; CASP7
* CASP9 -| PARP1/PARP3
* CASP9 -> CASP6; CASP3; CASP7
* DIABLO -| BIRC2/XIAP/114069101 [BIRC5]
* SEPTIN4 -| BIRC2/XIAP/114069101 [BIRC5]
* HTRA2 -| BIRC2/XIAP/114069101 [BIRC5]
* BCL2L11 -| BCL2L1; BCL2
* PMAIP1 -| BCL2; BCL2L1
* 114063690 [CYC]/114064043 [CYC] -> CASP9
* 114063690 [CYC]/114064043 [CYC] --- APAF1
* APAF1 -> CASP9
* NGF -> NTRK1
* NTRK1 -> PIK3CD group (PIK3CD, PIK3CB, PIK3CA, PIK3R1, 114062212 [PIK3R1_2_3], 114069500 [PIK3R1_2_3]); HRAS/KRAS/NRAS (indirect effect)
* HRAS/KRAS/NRAS -> RAF1
* RAF1 -> MAP2K1/MAP2K2 (phosphorylation)
* MAP2K1/MAP2K2 -> MAPK1 (phosphorylation)
* MAPK1 => BCL2 (indirect effect)
* PIK3CD group -> Phosphatidylinositol-3,4,5-trisphosphate
* Phosphatidylinositol-3,4,5-trisphosphate -> PDPK1
* PDPK1 -> AKT3/AKT1 (phosphorylation)
* AKT3/AKT1 -> CHUK/IKBKB (phosphorylation)
* CSF2RB -> HRAS/KRAS/NRAS
* CSF2RB -> PIK3CD group (indirect effect)

## Genes
* PIK3CD (114056876): LOW QUALITY PROTEIN: phosphatidylinositol 4,5-bisphosphate 3-kinase catalytic subunit delta isoform [K00922; EC 2.7.1.153]
* PIK3CB (114057709): phosphatidylinositol 4,5-bisphosphate 3-kinase catalytic subunit beta isoform [K00922; EC 2.7.1.153]
* PIK3CA (114062399): phosphatidylinositol 4,5-bisphosphate 3-kinase catalytic subunit alpha isoform [K00922; EC 2.7.1.153]
* ENDOG (114054525): endonuclease G, mitochondrial [K01173]
* CTSC (114063513): cathepsin C [K01275; EC 3.4.14.1]
* CTSB (114069201): cathepsin B [K01363; EC 3.4.22.1]
* CTSL (114056020): cathepsin L [K01365; EC 3.4.22.15]
* 114067895: cathepsin L [K01365; EC 3.4.22.15]
* CTSH (114069603): cathepsin H [K01366; EC 3.4.22.16]
* CAPN11 (114059349): calpain-1 [K01367; EC 3.4.22.52]
* CTSD (114059842): cathepsin D [K01379; EC 3.4.23.5]
* 114072405: cathepsin D [K01379; EC 3.4.23.5]
* APAF1 (114065277): apoptotic protease-activating factor 1 isoform X1 [K02084]
* BCL2 (114065315): apoptosis regulator Bcl-2 [K02161]
* BCL2A1 (114059043): hematopoietic Bcl-2-related protein A1 [K02162]
* CASP2 (114065685): caspase 2 [K02186; EC 3.4.22.55]
* CASP3 (114055579): caspase-3 [K02187; EC 3.4.22.56]
* DFFA (114056889): DNA fragmentation factor, 45 kD, alpha subunit [K02310]
* DFFB (114060119): DNA fragmentation factor, 40 kD, beta subunit [K02311; EC 3.-.-.-]
* FADD (114070411): FAS-associated death domain protein [K02373]
* PTPN13 (114059159): tyrosine-protein phosphatase non-receptor type 13 [K02374]
* NFKB1 (114068171): nuclear factor NF-kappa-B p105 subunit [K02580]
* NGF (114064413): nerve growth factor, beta [K02582]
* PIK3R1 (114056772): phosphatidylinositol 3-kinase regulatory subunit alpha isoform X1 [K02649]
* 114062212: phosphatidylinositol 3-kinase regulatory subunit gamma isoform X1 [K02649]
* 114069500: phosphatidylinositol 3-kinase regulatory subunit beta-like [K02649]
* HRAS (114064818): GTPase HRas [K02833]
* RIPK1 (114062379): receptor-interacting serine/threonine-protein kinase 1 [K02861; EC 2.7.11.1]
* TNFRSF1A (114062554): tumor necrosis factor receptor superfamily member 1A [K03158]
* TRADD (114067239): tumor necrosis factor receptor type 1-associated DEATH domain protein [K03171]
* TRAF1 (114058491): TNF receptor-associated factor 1 [K03172]
* TRAF2 (114064144): TNF receptor-associated factor 2 [K03173; EC 2.3.2.27]
* NTRK1 (114071558): neurotrophic tyrosine kinase receptor type 1 [K03176; EC 2.7.10.1]
* EIF2S1 (114062528): eukaryotic translation initiation factor 2 subunit 1 [K03237]
* CAPN2 (114073709): calpain-2 [K03853; EC 3.4.22.53]
* RAF1 (114059216): RAF proto-oncogene serine/threonine-protein kinase isoform X1 [K04366; EC 2.7.11.1]
* MAP2K1 (114055284): dual specificity mitogen-activated protein kinase kinase 1 [K04368; EC 2.7.12.2]
* MAP2K2 (114068839): dual specificity mitogen-activated protein kinase kinase 2 [K04369; EC 2.7.12.2]
* MAPK1 (114061800): mitogen-activated protein kinase 1 [K04371; EC 2.7.11.24]
* ATF4 (114055356): cyclic AMP-dependent transcription factor ATF-4 [K04374]
* FOS (114056015): proto-oncogene c-Fos [K04379]
* FASLG (114063951): tumor necrosis factor ligand superfamily member 6 [K04389]
* FAS (114055892): tumor necrosis factor receptor superfamily member 6 [K04390]
* CASP6 (114068460): caspase 6 [K04396; EC 3.4.22.59]
* CASP7 (114066978): caspase 7 [K04397; EC 3.4.22.60]
* 114055714: caspase-8-like isoform X1 [K04398; EC 3.4.22.61]
* 114055715: caspase-8-like [K04398; EC 3.4.22.61]
* CASP9 (114068717): caspase-9 [K04399; EC 3.4.22.62]
* GADD45A (114061072): growth arrest and DNA damage-inducible protein GADD45 alpha [K04402]
* GADD45G (114061921): growth arrest and DNA damage-inducible protein GADD45 gamma [K04402]
* 114072120: growth arrest and DNA damage-inducible protein GADD45 beta-like [K04402]
* MAP3K5 (114059498): mitogen-activated protein kinase kinase kinase 5 [K04426; EC 2.7.11.25]
* MAPK8 (114054718): mitogen-activated protein kinase 8 isoform X1 [K04440; EC 2.7.11.24]
* MAPK10 (114059149): mitogen-activated protein kinase 10 isoform X1 [K04440; EC 2.7.11.24]
* MAPK9 (114065198): mitogen-activated protein kinase 9 isoform X1 [K04440; EC 2.7.11.24]
* JUN (114055179): transcription factor AP-1 [K04448]
* AKT3 (114059171): RAC-gamma serine/threonine-protein kinase [K04456; EC 2.7.11.1]
* AKT1 (114066717): RAC-alpha serine/threonine-protein kinase isoform X1 [K04456; EC 2.7.11.1]
* MAP3K14 (114068663): mitogen-activated protein kinase kinase kinase 14 [K04466; EC 2.7.11.25]
* CHUK (114067570): inhibitor of nuclear factor kappa-B kinase subunit alpha [K04467; EC 2.7.11.10]
* BCL2L1 (114063044): bcl-2-like protein 1 [K04570]
* TNFSF10 (114061190): tumor necrosis factor ligand superfamily member 10 [K04721]
* 114066600: tumor necrosis factor receptor superfamily member 10A-like isoform X1 [K04722]
* 114069860: tumor necrosis factor receptor superfamily member 10B-like [K04722]
* CFLAR (114055712): CASP8 and FADD-like apoptosis regulator [K04724]
* XIAP (114064797): E3 ubiquitin-protein ligase XIAP isoform X1 [K04725; EC 2.3.2.27]
* BID (114069005): BH3-interacting domain death agonist [K04726]
* AIFM1 (114064655): apoptosis-inducing factor 1 [K04727; EC 1.-.-.-]
* ATM (114066109): serine-protein kinase ATM isoform X1 [K04728; EC 2.7.11.1]
* NFKBIA (114065291): NF-kappa-B inhibitor alpha [K04734]
* CSF2RB (114055422): cytokine receptor common subunit beta [K04738]
* ITPR1 (114062422): inositol 1,4,5-triphosphate receptor type 1 [K04958]
* ITPR2 (114064981): inositol 1,4,5-triphosphate receptor type 2 [K04959]
* ITPR3 (114064083): inositol 1,4,5-triphosphate receptor type 3 [K04960]
* 114059764: actin, cytoplasmic type 5 [K05692]
* ACTB (114060184): actin, cytoplasmic 1 [K05692]
* ACTG1 (114068207): actin, cytoplasmic 2 [K05692]
* SPTAN1 (114054531): spectrin alpha chain, non-erythrocytic 1 isoform X1 [K06114]
* PDPK1 (114061437): 3-phosphoinositide-dependent protein kinase 1 isoform X1 [K06276; EC 2.7.11.1]
* IKBKB (114066442): inhibitor of nuclear factor kappa-B kinase subunit beta isoform X1 [K07209; EC 2.7.11.10]
* TUBA4A (114055068): tubulin alpha [K07374]
* 114061402: tubulin alpha [K07374]
* 114064794: tubulin alpha [K07374]
* TUBA8 (114068958): tubulin alpha [K07374]
* LMNB1 (114057121): lamin-B1 [K07611]
* 114059050: lamin-L(III)-like isoform X1 [K07611]
* LMNB2 (114065556): lamin-B2 [K07611]
* KRAS (114068618): GTPase KRas isoform X1 [K07827]
* NRAS (114064402): GTPase NRas [K07828]
* CTSZ (114056210): cathepsin X [K08568; EC 3.4.18.1]
* HTRA2 (114068870): HtrA serine peptidase 2 [K08669; EC 3.4.21.108]
* 114069101: baculoviral IAP repeat-containing protein 5.1-like [K08731]
* 114063690: cytochrome c [K08738]
* 114064043: LOW QUALITY PROTEIN: cytochrome c, somatic A-like [K08738]
* ERN2 (114061444): serine/threonine-protein kinase/endoribonuclease IRE1 [K08852; EC 2.7.11.1, 3.1.26.-]
* ERN1 (114065999): serine/threonine-protein kinase/endoribonuclease IRE1 [K08852; EC 2.7.11.1, 3.1.26.-]
* EIF2AK3 (114067210): eukaryotic translation initiation factor 2-alpha kinase 3 [K08860; EC 2.7.11.1]
* PIDD1 (114068482): p53-induced death domain-containing protein 1 isoform X1 [K10130]
* PMAIP1 (114070069): phorbol-12-myristate-13-acetate-induced protein 1 [K10131]
* DIABLO (114054989): diablo homolog, mitochondrial isoform X1 [K10522]
* PARP3 (114058702): protein mono-ADP-ribosyltransferase 3/4 [K10798; EC 2.4.2.-]
* LMNA (114069941): lamin [K12641]
* BAK1 (114064072): bcl-2 homologous antagonist/killer [K14021]
* BIRC2 (114067044): baculoviral IAP repeat-containing protein 2/3 [K16060]
* BCL2L11 (114068850): Bcl-2-like protein 11 [K16341]
* SEPTIN4 (114063785): septin-4 isoform X1 [K16943]
* DAB2IP (114058481): disabled homolog 2-interacting protein [K19901]
* PARP1 (114073636): poly [ADP-ribose] polymerase 1 [K24070; EC 2.4.2.30]
